C4 photosynthetic carbon assimilation cycle, PEPCK type

Organism: Zea mays HP301
Source: MaizeGDB_E2P2_HP301 E2P2 pathway table (computationally predicted pathway/genome database)

Steps:
1. pyruvate + L-glutamate <=> L-alanine + 2-oxoglutarate (EC 2.6.1.2; ALANINE-AMINOTRANSFERASE-RXN)
   enzyme: alanine transaminase, encoded by Zm00027ab028390, Zm00027ab109940, Zm00027ab118820, Zm00027ab121460, Zm00027ab122320, Zm00027ab161260, Zm00027ab227790, Zm00027ab227800, Zm00027ab303590, Zm00027ab318500, Zm00027ab332310
   follows step 3
2. L-alanine => L-alanine [out] (TRANS-RXN-399)
   no enzyme is linked to this step in the database
3. 2-oxoglutarate + L-alanine <=> L-glutamate + pyruvate (EC 2.6.1.2; RXN-13698)
   enzyme: alanine transaminase, encoded by Zm00027ab028390, Zm00027ab109940, Zm00027ab118820, Zm00027ab121460, Zm00027ab122320, Zm00027ab161260, Zm00027ab227790, Zm00027ab227800, Zm00027ab303590, Zm00027ab318500, Zm00027ab332310
   follows step 1
4. pyruvate + phosphate + ATP <=> H+ + phosphoenolpyruvate + AMP + diphosphate (EC 2.7.9.1; PYRUVATEORTHOPHOSPHATE-DIKINASE-RXN)
   enzyme: pyruvate, phosphate dikinase, encoded by Zm00027ab292980, Zm00027ab292990, Zm00027ab354630, Zm00027ab354640
5. phosphoenolpyruvate => phosphoenolpyruvate [out] (TRANS-RXN-400)
   no enzyme is linked to this step in the database
6. phosphoenolpyruvate + hydrogen carbonate => phosphate + oxaloacetate (EC 4.1.1.31; PEPCARBOX-RXN)
   enzyme: phosphoenolpyruvate carboxylase, encoded by Zm00027ab109620, Zm00027ab127650, Zm00027ab163680, Zm00027ab208240, Zm00027ab243280, Zm00027ab314330, Zm00027ab358030, Zm00027ab360320, Zm00027ab375290, Zm00027ab388400, Zm00027ab435270
   follows step 4
7. oxaloacetate + L-glutamate <=> L-aspartate + 2-oxoglutarate (EC 2.6.1.1; ASPAMINOTRANS-RXN)
   enzyme: aspartate transaminase, encoded by Zm00027ab148150, Zm00027ab154420, Zm00027ab179560, Zm00027ab243520, Zm00027ab262400, Zm00027ab353270
   follows step 9
8. L-aspartate => L-aspartate [out] (TRANS-RXN-373)
   no enzyme is linked to this step in the database
9. L-aspartate + 2-oxoglutarate <=> L-glutamate + oxaloacetate (EC 2.6.1.1; RXN-13697)
   enzyme: aspartate transaminase, encoded by Zm00027ab148150, Zm00027ab154420, Zm00027ab179560, Zm00027ab243520, Zm00027ab262400, Zm00027ab353270
   follows step 7
10. H+ + NADPH + oxaloacetate <=> (S)-malate + NADP+ (EC 1.1.1.82; MALATE-DEHYDROGENASE-NADP+-RXN)
   enzyme: malate dehydrogenase (NADP(+)), encoded by Zm00027ab039280
   follows step 6
11. (S)-malate => (S)-malate [out] (TRANS-RXN-374)
   no enzyme is linked to this step in the database
12. (S)-malate + NADP+ => pyruvate + CO2 + NADPH (EC 1.1.1.40; MALIC-NADP-RXN)
   enzyme: malate dehydrogenase (oxaloacetate-decarboxylating) (NADP(+)), encoded by Zm00027ab000680, Zm00027ab039280, Zm00027ab057980, Zm00027ab065750, Zm00027ab090250, Zm00027ab121980, Zm00027ab133720, Zm00027ab138690, Zm00027ab156530, Zm00027ab170910, Zm00027ab202600, Zm00027ab288750, Zm00027ab291110, Zm00027ab291120, Zm00027ab291820, Zm00027ab354920, Zm00027ab375890, Zm00027ab385560
   follows step 10
13. oxaloacetate + ATP <=> CO2 + phosphoenolpyruvate + ADP (EC 4.1.1.49; PEPCARBOXYKIN-RXN)
   enzyme: phosphoenolpyruvate carboxykinase (ATP), encoded by Zm00027ab011360, Zm00027ab262810, Zm00027ab403610, Zm00027ab436300
   follows step 9, 6
14. CO2 + H2O <=> hydrogen carbonate + H+ (EC 4.2.1.1; RXN0-5224)
   enzyme: carbonic anhydrase, encoded by Zm00027ab038300, Zm00027ab038310, Zm00027ab084060, Zm00027ab093550, Zm00027ab101140, Zm00027ab101770, Zm00027ab160920, Zm00027ab160940, Zm00027ab178840, Zm00027ab200350, Zm00027ab320010, Zm00027ab364190, Zm00027ab393550
   follows step 12

Genes (67): Zm00027ab028390, Zm00027ab109940, Zm00027ab118820, Zm00027ab121460, Zm00027ab122320, Zm00027ab161260, Zm00027ab227790, Zm00027ab227800, Zm00027ab303590, Zm00027ab318500, Zm00027ab332310, Zm00027ab292980, Zm00027ab292990, Zm00027ab354630, Zm00027ab354640, Zm00027ab109620, Zm00027ab127650, Zm00027ab163680, Zm00027ab208240, Zm00027ab243280, Zm00027ab314330, Zm00027ab358030, Zm00027ab360320, Zm00027ab375290, Zm00027ab388400, Zm00027ab435270, Zm00027ab148150, Zm00027ab154420, Zm00027ab179560, Zm00027ab243520, Zm00027ab262400, Zm00027ab353270, Zm00027ab039280, Zm00027ab000680, Zm00027ab057980, Zm00027ab065750, Zm00027ab090250, Zm00027ab121980, Zm00027ab133720, Zm00027ab138690, Zm00027ab156530, Zm00027ab170910, Zm00027ab202600, Zm00027ab288750, Zm00027ab291110, Zm00027ab291120, Zm00027ab291820, Zm00027ab354920, Zm00027ab375890, Zm00027ab385560, Zm00027ab011360, Zm00027ab262810, Zm00027ab403610, Zm00027ab436300, Zm00027ab038300, Zm00027ab038310, Zm00027ab084060, Zm00027ab093550, Zm00027ab101140, Zm00027ab101770, Zm00027ab160920, Zm00027ab160940, Zm00027ab178840, Zm00027ab200350, Zm00027ab320010, Zm00027ab364190, Zm00027ab393550

Identifier: PWY-7117
Synonyms: C4 photosynthesis, PEPCK type
Pathway class: Photosynthesis
Expected taxonomic range: Magnoliopsida; Poaceae
Expected taxonomic range: Poaceae
References: PMID 17337522, 8215437, 20188622

Summary (from the reference record of this pathway):
RUBISCO (ribulose bisphosphate carboxylase/oxygenase) has both carboxylase (photosynthetic CO2 fixation) and oxygenase (photorespiration) activities. The carboxylase activity requires high CO2/O2 ratio to fix CO2, whereas the oxygenase activity acts at a decreased CO2/O2 ratio. At the time when RUBISCO first evolved, atmospheric CO2 concentration was very high and favored its carboxylase activity. However, later in evolution, atmospheric O2 began to rise and RUBISCO's oxygenase activity increased while carboxylase activity decreased. At current CO2 levels, photorespiration can reduce photosynthesis by more than 40%. C4 plants have evolved to respond to lowered CO2 level. The C4 photosynthetic carbon assimilation cycle depends on a specific Kranz anatomy to transport CO2 from the mesophyll cells to bundle sheath cells via C4 acids. Once inside the bundle sheath cells, CO2 is released from the C4 acids and thus generates a much higher concentration of CO2 to achieve a suppression of photorespiration and maximization of photosynthesis. There are at least three variations of the C4 photosynthetic carbon assimilation cycle in plants, namely the NADP-ME, NAD-ME, or PEPCK type. The major difference between the NADP- and NAD-ME types is the cosubstrate (NADP v.s. NAD) used by the malic enzyme that releases CO2 from malate. The PEPCK type employs a phosphoenolpyruvate carboxykinase to release CO2 from the C4 acid oxaloacetate (OAA). Depicted here is the PEPCK (phosphoenolpyruvate carboxykinase) variant. Note that the pathway spans two cell types, mesophyll and bundle sheath. The initial CO2 fixation occurs in the mesophyll cells in the form of OAA which is subsequently converted to aspartate. Aspartate enters the bundle sheath cells and is converted to back to OAA. Inside the bundle sheathe cells CO2 is released from OAA by PEPCK. Pyruvate reenters the mesophyll cells and replenishes phosphoenolpyruvate. While not all OAAs initially formed in the mesophyll cells following carbon fixation are converted to aspartate. Some are converted to malate. Malate enters the bundle sheath cells and releases CO2 by a malic enzyme, similar to the NAD-ME C4 pathway. The major reason for a NAD-ME portion of C4 pathway in the PEPCK type is to provide NADH in the bundle sheath cells [PMID 20188622]. NADH can be used for the production of ATP that is required to drive the PEPCK reaction.
